gynecomastia
Mus musculus, Rat Genome Database disease ontology annotations

A disorder of sexual development that is characterized by enlargement or swelling of male breast tissue resulting from elevated male estrogen levels or imbalanced estrogen and testosterone levels.

Identifier: DOID:12698
Synonyms: Adolescent Gynecomastia; Male Breast Enlargement
Parent terms: is a disorder of sexual development; is a breast disease
Child terms with annotated genes: Wilson-Turner syndrome (2); aromatase excess syndrome (2); 17-beta hydroxysteroid dehydrogenase 3 deficiency (4)
Evidence codes: ISO sequence orthology

Genes annotated directly (16):
- Ar (androgen receptor): ISO from ClinVar PMID:10359561
- Arid1b (AT-rich interaction domain 1B): ISO from ClinVar PMID:17576681
- Camk2b (calcium/calmodulin-dependent protein kinase II, beta): ISO from ClinVar
- Eif2s3x (eukaryotic translation initiation factor 2, subunit 3, structural gene X-linked): ISO from ClinVar PMID:25741868
- Fmr1 (fragile X messenger ribonucleoprotein 1): ISO from ClinVar PMID:25741868
- Il1rapl1 (interleukin 1 receptor accessory protein-like 1): ISO from ClinVar PMID:25741868
- Kif4 (kinesin family member 4): ISO from ClinVar PMID:25741868
- Mecp2 (methyl CpG binding protein 2): ISO from ClinVar PMID:11007980
- Nf1 (neurofibromin 1): ISO from ClinVar PMID:10712197
- Nrxn1 (neurexin I): ISO from ClinVar
- Pax3 (paired box 3): ISO from ClinVar PMID:1347148
- Prl (prolactin): ISO from CTD PMID:7878608
- Ryr1 (ryanodine receptor 1, skeletal muscle): ISO from ClinVar PMID:10051009
- Sh3bp2 (SH3-domain binding protein 2): ISO from ClinVar PMID:28492532
- Slc5a2 (solute carrier family 5 (sodium/glucose cotransporter), member 2): ISO from ClinVar PMID:14569097
- Trip12 (thyroid hormone receptor interactor 12): ISO from ClinVar

Further genes annotated to more specific terms (7):
Hsd17b4, Hdac8, Hsd17b3, Glb1, Cyp19a1, Col5a1, Las1l
